Organism: Homo sapiens

Predicted complexes listed under this subunit:
1. [this subunit], MYO1E [hu.MAP2]
2. [this subunit], CAMK2G [hu.MAP3]
3. [this subunit], MYO1E, OSTF1 [hu.MAP2]

Subunit: MYO1C